5-phospho-alpha-D-ribose 1-diphosphate biosynthesis in Vibrio caribbeanicus ATCC BAA-2122

Class: Metabolic intermediate biosynthesis. Proteins placed by automatic annotation (unreviewed entries).

Sub-pathway: 5-phospho-alpha-D-ribose 1-diphosphate from D-ribose 5-phosphate (route I)
Step 1 of 1: ribose-phosphate diphosphokinase (EC 2.7.6.1). Genes: prs (VIBC2010_05729, E3BMD3)
  D-ribose 5-phosphate + ATP = 5-phospho-alpha-D-ribose 1-diphosphate + AMP + H(+) [RHEA:15609]
